CTP biosynthesis via de novo pathway in Acetobacteroides hydrogenigenes

Class: Pyrimidine metabolism. Proteins placed by automatic annotation (unreviewed entries).

Sub-pathway: UDP from UMP (UMPK route)
Step 1 of 1: UMP kinase (EC 2.7.4.22). Genes: pyrH (CLV25_102223, A0A4R2EUJ4)
  UMP + ATP = UDP + ADP [RHEA:24400]

Sub-pathway: CTP from UDP
Step 2 of 2: CTP synthase (glutamine hydrolyzing) (EC 6.3.4.2). Genes: pyrG (CLV25_11242, A0A4R2EA44)
  UTP + L-glutamine + ATP + H2O = CTP + L-glutamate + ADP + phosphate + 2 H(+) [RHEA:26426]
  UTP + NH4(+) + ATP = CTP + ADP + phosphate + 2 H(+) [RHEA:16597]
  L-glutamine + H2O = L-glutamate + NH4(+) [RHEA:15889]
